Organism: Symbiobacterium thermophilum IAM 14863. Proteins placed by automatic annotation (unreviewed entries).

Member: purine-nucleoside phosphorylase (EC 2.4.2.1). Genes: STH1696 (Q67NR2)
  a purine D-ribonucleoside + phosphate = a purine nucleobase + alpha-D-ribose 1-phosphate [RHEA:19805]
Member: purine-nucleoside phosphorylase (EC 2.4.2.1). Genes: STH836 (Q67R72)
  a purine 2'-deoxy-D-ribonucleoside + phosphate = a purine nucleobase + 2-deoxy-alpha-D-ribose 1-phosphate [RHEA:36431]

Pathway: purine nucleoside salvage (purine metabolism) in Symbiobacterium thermophilum IAM 14863.
